One subsystem of Gut microbiome atlas model msp_1777, a genome-scale metabolic model of unclassified Lachnospiraceae (metagenomic species pangenome msp_1777): 9 reactions.
The model file names no subsystems; reactions are grouped by the subsystem or pathway that their identifiers have in BiGG, VMH, KEGG or MetaCyc, so a group may be only a fragment of its pathway.

1. rxn00735, EC 1.1.1.85
   NADH + CO2 + 2-Oxobutyrate <-> NAD + D-erythro-3-Methylmalate  (cytosol)

2. rxn02751
   H2O + Citraconate <-> D-erythro-3-Methylmalate  (cytosol)

3. 3-Carboxy-3-hydroxy-4-methylpentanoate 3-methyl-2-oxobutanoate-lyase, EC 2.3.3.13, 4.1.3.12
   H2O + Acetyl-CoA + 3-Methyl-2-oxobutanoate -> CoA + H+ + 2-Isopropylmalate  (cytosol)

4. 2-Isopropylmalate hydro-lyase, EC 4.2.1.33
   2-Isopropylmalate <-> H2O + 2-Isopropylmaleate  (cytosol)

5. 3-Isopropylmalate hydro-lyase, EC 4.2.1.33
   3-Isopropylmalate <-> H2O + 2-Isopropylmaleate  (cytosol)

6. (R)-2-Methylmalate hydro-lyase, EC 4.2.1.35
   D-Citramalate <-> H2O + Citraconate  (cytosol)

7. 3-Isopropylmalate:NAD+ oxidoreductase, EC 1.1.1.85
   NAD + 3-Isopropylmalate <-> NADH + H+ + 2-isopropyl-3-oxosuccinate  (cytosol)

8. (R)-2,3-Dihydroxy-3-methylpentanoate hydro-lyase, EC 4.2.1.9
   2,3-Dihydroxy-3-methylvalerate -> H2O + 3MOP  (cytosol)

9. 2-aceto-2-hydroxybutanoate synthase, EC 4.1.3.18
   Pyruvate + H+ + 2-Oxobutyrate -> CO2 + 2-Aceto-2-hydroxybutanoate  (cytosol)

Subsystem: Valine, leucine and isoleucine biosynthesis